Organism: Acinetobacter baylyi ADP1. Proteins placed by automatic annotation (unreviewed entries).

Other members. Genes: nasD (ACIAD1910, Q6FB25)

Pathway: nitrate reduction (assimilation) (nitrogen metabolism) in Acinetobacter baylyi ADP1.
